Pathway: Galactose metabolism - Zonotrichia albicollis (white-throated sparrow)
KEGG pathway zab00052
Organism: Zonotrichia albicollis (white-throated sparrow) (Eukaryotes > Animals > Birds > Passeriformes)
The steps and any description are KEGG's general ones. This genome's genes are matched to them by orthology.
Class: Metabolism > Carbohydrate metabolism

Galactose degradation, Leloir pathway, galactose => alpha-D-glucose-1P (module M00632, complete in this genome):
1. D-Galactose <=> alpha-D-Galactose (R10619, EC 5.1.3.3). Catalysed by aldose 1-epimerase: GALM (102070066).
2. alpha-D-Galactose => alpha-D-Galactose 1-phosphate. ATP + alpha-D-Galactose <=> ADP + alpha-D-Galactose 1-phosphate (R01092, EC 2.7.1.6). Catalysed by galactokinase: GALK1 (102066269).
3. alpha-D-Galactose 1-phosphate + UDP-glucose <=> UDP-alpha-D-galactose + D-Glucose 1-phosphate. UDP-glucose + alpha-D-Galactose 1-phosphate <=> D-Glucose 1-phosphate + UDP-alpha-D-galactose (R00955, EC 2.7.7.12). Catalysed by UDPglucose--hexose-1-phosphate uridylyltransferase: GALT (102063257).
4. UDP-alpha-D-galactose <=> UDP-glucose. UDP-glucose <=> UDP-alpha-D-galactose (R00291, EC 5.1.3.2). Catalysed by UDP-glucose 4-epimerase: GALE (113460220).

Further reactions:
- D-Galactose <=> Galactitol. D-Galactose + NADH + H+ <=> Galactitol + NAD+ (R01093, EC 1.1.1.21). Catalysed by aldehyde reductase: 102069042, 102068432, 102068611, 113458543, 102067243.
- D-Tagatose 6-phosphate <=> D-Tagatose 1,6-bisphosphate. D-Tagatose 6-phosphate + ATP <=> D-Tagatose 1,6-bisphosphate + ADP (R03236, EC 2.7.1.11). Catalysed by 6-phosphofructokinase 1: PFKL (102069175), PFKP (102061189), PFKM (102071741).
- D-Tagatose 6-phosphate <=> D-Tagatose 1,6-bisphosphate. CTP + D-Tagatose 6-phosphate <=> CDP + D-Tagatose 1,6-bisphosphate (R03237, EC 2.7.1.11). Catalysed by 6-phosphofructokinase 1: PFKL, PFKP, PFKM.
- D-Tagatose 6-phosphate <=> D-Tagatose 1,6-bisphosphate. UTP + D-Tagatose 6-phosphate <=> UDP + D-Tagatose 1,6-bisphosphate (R03238, EC 2.7.1.11). Catalysed by 6-phosphofructokinase 1: PFKL, PFKP, PFKM.
- D-Tagatose 6-phosphate <=> D-Tagatose 1,6-bisphosphate. ITP + D-Tagatose 6-phosphate <=> IDP + D-Tagatose 1,6-bisphosphate (R03239, EC 2.7.1.11). Catalysed by 6-phosphofructokinase 1: PFKL, PFKP, PFKM.
- D-Galactose <=> Galactitol. D-Galactose + NADPH + H+ <=> Galactitol + NADP+ (R01095, EC 1.1.1.21). Catalysed by aldehyde reductase: 102069042, 102068432, 102068611, 113458543, 102067243.
- UDP-alpha-D-galactose => Lactose. UDP-alpha-D-galactose + D-Glucose <=> UDP + Lactose (R00503, EC 2.4.1.22). Catalysed by beta-1,4-galactosyltransferase 1: B4GALT1 (102064480); beta-1,4-galactosyltransferase 2: B4GALT2 (102061597).
- Lactose => alpha-D-Glucose + D-Galactose. Lactose + H2O <=> alpha-D-Glucose + D-Galactose (R01678, EC 3.2.1.108, 3.2.1.23). Catalysed by lactase-phlorizin hydrolase: LCT (102069527); beta-galactosidase: GLB1 (102074636).
- alpha-D-Glucose <=> alpha-D-Glucose 6-phosphate. ATP + alpha-D-Glucose <=> ADP + alpha-D-Glucose 6-phosphate (R01786, EC 2.7.1.1, 2.7.1.2). Catalysed by hexokinase: HK3 (102067471), HK1 (102066912), HKDC1 (102066731), 102075049; glucokinase: GCK (102060530).
- alpha-D-Glucose 6-phosphate <=> alpha-D-Glucose. alpha-D-Glucose 6-phosphate + H2O <=> alpha-D-Glucose + Orthophosphate (R01788, EC 3.1.3.9). Catalysed by glucose-6-phosphatase: G6PC2 (102063362), G6PC1 (102064265).
- alpha-D-Galactosyl-(1->3)-1D-myo-inositol <=> D-Galactose + myo-Inositol. alpha-D-Galactosyl-(1->3)-1D-myo-inositol + H2O <=> myo-Inositol + D-Galactose (R01194, EC 3.2.1.22). Catalysed by alpha-galactosidase: GLA (102067526).
- Raffinose => Sucrose. Raffinose + H2O <=> D-Galactose + Sucrose (R01103, EC 3.2.1.22). Catalysed by alpha-galactosidase: GLA.
- Sucrose => D-Glucose + D-Fructose. Sucrose + H2O <=> D-Fructose + D-Glucose (R00801, EC 3.2.1.20). Catalysed by alpha-glucosidase: 102061823; maltase-glucoamylase: SI (102063267); lysosomal alpha-glucosidase: GAA (102073734), 102062704; neutral alpha-glucosidase C: GANC (102061361).
- Melibiose => D-Galactose + D-Glucose. Melibiose + H2O <=> D-Galactose + D-Glucose (R01101, EC 3.2.1.22). Catalysed by alpha-galactosidase: GLA.
- Stachyose => D-Galactose + Raffinose. Stachyose + H2O <=> Raffinose + D-Galactose (R03634, EC 3.2.1.22). Catalysed by alpha-galactosidase: GLA.
- D-Gal alpha 1->6D-Gal alpha 1->6D-Glucose => Melibiose + D-Galactose. D-Gal alpha 1->6D-Gal alpha 1->6D-Glucose + H2O <=> D-Galactose + Melibiose (R05549, EC 3.2.1.22). Catalysed by alpha-galactosidase: GLA.
- D-Glucose 1-phosphate <=> UDP-glucose. UTP + D-Glucose 1-phosphate <=> Diphosphate + UDP-glucose (R00289, EC 2.7.7.9). Catalysed by UTP--glucose-1-phosphate uridylyltransferase: UGP2 (102074544).
- D-Glucose 1-phosphate <=> alpha-D-Glucose 6-phosphate (R00959, EC 5.4.2.2). Catalysed by phosphoglucomutase: PGM1 (102067557); phosphoglucomutase / phosphopentomutase: PGM2 (102073195).
- 3-beta-D-Galactosyl-sn-glycerol <=> Glycerol + D-Galactose. 3-beta-D-Galactosyl-sn-glycerol + H2O <=> D-Galactose + Glycerol (R01104, EC 3.2.1.22). Catalysed by alpha-galactosidase: GLA.
- Epimelibiose <=> D-Mannose + D-Galactose. Epimelibiose + H2O <=> D-Mannose + D-Galactose (R01329, EC 3.2.1.22). Catalysed by alpha-galactosidase: GLA.
- Melibiitol <=> D-Sorbitol + D-Galactose. Melibiitol + H2O <=> D-Sorbitol + D-Galactose (R02926, EC 3.2.1.22). Catalysed by alpha-galactosidase: GLA.

Modules complete in this genome:
- Galactose degradation, Leloir pathway, galactose => alpha-D-glucose-1P (M00632)
- UDP-Gal biosynthesis, Gal => UDP-Gal (M00554)
